EMBL GEMs Microvirga vignae BR3299: genome-scale metabolic model of Microvirga vignae BR3299
Built automatically with CarveMe from the RefSeq genome (Machado et al. 2018, PMID 30192979).

The model has 1891 reactions, 1335 metabolites and 1091 genes. Metabolites by compartment: cytosol 923, periplasm 230, extracellular space 182.
The model file names no subsystems; reactions are grouped by the subsystem or pathway that their identifiers have in BiGG, VMH, KEGG or MetaCyc, so a group may be only a fragment of its pathway.

Subsystems (reactions, genes):
- Exchange and demand reactions: 183, 0
- Transport, Inner Membrane: 164, 146
- Cofactor and Prosthetic Group Biosynthesis: 145, 124
- Cell Envelope Biosynthesis: 127, 55
- Glycerophospholipid metabolism: 124, 17
- Alternate Carbon Metabolism: 120, 120
- Nucleotide Salvage Pathway: 100, 68
- Transport, Outer Membrane Porin: 89, 4
- Transport: 81, 103
- Membrane Lipid Metabolism: 57, 41
- Inorganic Ion Transport and Metabolism: 41, 44
- Arginine and proline metabolism: 34, 37
- Murein Recycling: 30, 23
- Transport, Outer Membrane: 29, 8
- Transport, extracellular: 26, 14
- Purine and Pyrimidine Biosynthesis: 22, 24
- Methionine Metabolism: 21, 20
- Tyrosine, Tryptophan, and Phenylalanine Metabolism: 21, 31
- Valine, leucine, and isoleucine metabolism: 19, 29
- Glycolysis / Gluconeogenesis: 18, 29
- Lysine metabolism: 17, 13
- Oxidative Phosphorylation: 17, 26
- Reactions with no subsystem: 16, 18
- Histidine metabolism: 15, 19
- Amino acids and related molecules: 14, 8
- PHAs Metabolism: 14, 2
- Threonine and Lysine Metabolism: 13, 22
- Cysteine Metabolism: 12, 26
- Folate Metabolism: 12, 11
- Lipopolysaccharide Biosynthesis / Recycling: 12, 9
- Nitrogen metabolism: 11, 17
- Murein Biosynthesis: 11, 8
- Pyruvate metabolism: 10, 14
- Citric Acid Cycle: 10, 12
- Glycine and Serine Metabolism: 10, 17
- Membrane Metabolism: 10, 1
- Aromatic Compounds Degradation, B Ketoadipate pathway: 9, 8
- Alanine and Aspartate Metabolism: 9, 14
- Carbohydrates and related molecules: 8, 6
- Pentose phosphate pathway: 8, 9
- Phosphate and sulfur: 8, 3
- 4 hydroxyphenylacetate catabolism: 7, 6
- Lipids: 7, 5
- Valine, leucine and isoleucine degradation: 7, 7
- Anaplerotic Reactions: 7, 9
- Tyrosine metabolism: 6, 4
- Nucleotides and nucleic acids: 6, 5
- Aromatic Compound degradation: 6, 3
- Glutamate metabolism: 6, 8
- Central Metabolism: 5, 10
- NAD Metabolism: 5, 5
- Vitamins and Cofactor Biosynthesis: 4, 4
- Methylglyoxal Metabolism: 4, 11
- Glycine, serine and threonine metabolism: 4, 7
- Fatty acid synthesis: 4, 2
- Glyoxylate and dicarboxylate metabolism: 4, 7
- Glycolysis: 3, 2
- Fatty Acid Degradation: 3, 4
- Nucleotide Metabolism: 3, 3
- Glycerolipid metabolism: 3, 4
- ATP-driven transport: 3, 17
- Other Amino Acid Metabolism: 3, 5
- Pyrimidine catabolism: 3, 2
- Polyprenyl Metabolism: 3, 2
- Fatty acid activation: 3, 4
- Fatty Acid Metabolism: 3, 0
- Fructose and mannose metabolism: 3, 5
- Membrane bioenergetics: 3, 1
- Glycine, serine, alanine, and threonine metabolism: 3, 3
- Pentose and glucuronate interconversions: 3, 2
- Aromatic Acid Breakdown: 2, 3
- Propanoate metabolism: 2, 1
- Nucleotides: 2, 3
- TCA cycle: 2, 4
- Amino Acid Metabolism: 2, 3
- Redox Metabolism: 2, 3
- Sulfur metabolism: 2, 2
- cyanophycin metabolism: 2, 2
- Folate biosynthesis: 2, 3
- Riboflavin metabolism: 2, 2
- Putative Transporters: 2, 1
- Galactose metabolism: 2, 1
- Glyoxylate Metabolism: 2, 3
- Biomass and maintenance functions: 2, 2
- Gluconeogenesis: 2, 1
- Respiration: 2, 2
- Benzoate degradation: 1, 2
- Urea cycle and metabolism of amino groups: 1, 1
- Pyruvate Met: 1, 1
- Coenzymes and prosthetic groups: 1, 1
- IMP Biosynthesis: 1, 2
- Stickland Reaction: 1, 1
- Alternate Carbon and Nitrogen source, Amines and Polyamines Metabolism: 1, 3
- Other function: 1, 1
- Methane metabolism: 1, 4
- One carbon pool by folate: 1, 0
- Calvin cycle/Pentose phosphate pathway: 1, 1
- Purine metabolism: 1, 1
- Butanoate metabolism: 1, 2
- Citrate cycle (TCA cycle): 1, 1
- Fatty acid elongation: 1, 2
- Channel-type facilitator: 1, 4
- Starch and sucrose metabolism: 1, 1
- Terpenoid backbone biosynthesis: 1, 1
- Inositol phosphate metabolism: 1, 3
- 1 2 Propanediol Catabolism: 1, 1
- Inositol Metabolism: 1, 1
- Energy Metabolism: 1, 2
- Other: 1, 0
- Glutathione metabolism: 1, 2
- ORN transport: 1, 4
- Vitamin B6 metabolism: 1, 2
- PEP-dependent transporter: 1, 0
- Secondary transporters: 1, 0
- Cofactor Metabolism: 1, 1
- Oxidoreduction of electron transfer metabolites: 1, 1
- SUCC transport: 1, 1
- SUC transport: 1, 0
- Lipopolysaccharide biosynthesis: 1, 1
- Cofactor and Prosthetic Group Metabolism: 1, 3
- Thiamine metabolism: 1, 0
- Tryptophan metabolism: 1, 6
- Aminosugar metabolism: 1, 1
- Transport, ABC system: 1, 5

Biomass reaction Biomass reaction: 0.000215957 10-Formyltetrahydrofolate + 0.497466 L-Alanine + 0.000215957 S-Adenosyl-L-methionine + 0.286451 L-Arginine + 0.233442 L-Asparagine + 0.233442 L-Aspartate + 52.4155 ATP + 0.00504062 Calcium + 0.00504062 Chloride + 0.000557809 Coenzyme A + 9.68419e-05 Co2+ + 0.129292 CTP + 0.000686609 Cu2+ + 0.0886878 L-Cysteine + 0.0253397 DATP + 0.0261638 DCTP + 0.0261638 DGTP + 0.0253397 DTTP + 0.000215957 Flavin adenine dinucleotide oxidized + 0.00650293 Fe2+ + 0.00756142 Fe3+ + 0.254849 L-Glutamine + 0.254849 L-Glutamate + 0.59329 Glycine + 0.208303 GTP + 47.0666 H2O + 0.0917461 L-Histidine + 0.281354 L-Isoleucine + 0.189029 Potassium + 0.436303 L-Leucine + 0.332324 L-Lysine + 0.148832 L-Methionine + 0.00840103 Magnesium + 0.000215957 5,10-Methylenetetrahydrofolate + 0.000669178 Mn2+ + 9.68419e-05 Menaquinol 8 + 0.00177318 Nicotinamide adenine dinucleotide + 0.000432883 Nicotinamide adenine dinucleotide phosphate + 0.179414 L-Phenylalanine + 0.214074 L-Proline + 0.000215957 Pyridoxal 5'-phosphate + 0.000215957 Riboflavin + 0.208977 L-Serine + 0.004201 Sulfate + 0.000215957 5,6,7,8-Tetrahydrofolate + 0.000215957 Thiamine diphosphate + 0.245675 L-Threonine + 0.0550478 L-Tryptophan + 0.133541 L-Tyrosine + 0.0968419 Undecaprenyl-diphospho-N-acetylmuramoyl-(N-acetylglucosamine)-L-ala-D-glu-meso-2,6-diaminopimeloyl-D-ala-D-ala + 0.139553 UTP + 0.409798 L-Valine + 0.000330231 Zinc => 52.2462 ADP + 52.2462 H+ + 52.242 Phosphate + 0.749462 Diphosphate